Phenylalanine, tyrosine and tryptophan biosynthesis - Luteimonas granuli
KEGG pathway lug00400
Organism: Luteimonas granuli (Prokaryotes > Bacteria > other Gammaproteobacteria > Luteimonas)
Projected from a reference pathway through KEGG orthologs, so not all of it need apply to this organism.
Only part of this genome's gene assignments is listed here.
Class: Metabolism > Amino acid metabolism

## Tryptophan biosynthesis, chorismate => tryptophan (module M00023, complete in this genome)
1. Chorismate => Anthranilate. Chorismate + Ammonia <=> Anthranilate + Pyruvate + H2O (R00985, EC 4.1.3.27). Catalysed by anthranilate synthase component II: FPZ22_05250. Alternatively: Chorismate + L-Glutamine <=> Anthranilate + Pyruvate + L-Glutamate (R00986, EC 4.1.3.27). Catalysed by anthranilate synthase component II: FPZ22_05250.
2. Anthranilate <=> N-(5-Phospho-D-ribosyl)anthranilate. N-(5-Phospho-D-ribosyl)anthranilate + Diphosphate <=> Anthranilate + 5-Phospho-alpha-D-ribose 1-diphosphate (R01073, EC 2.4.2.18). Catalysed by anthranilate phosphoribosyltransferase: trpD (FPZ22_05245).
3. N-(5-Phospho-D-ribosyl)anthranilate <=> 1-(2-Carboxyphenylamino)-1-deoxy-D-ribulose 5-phosphate. Reaction R03509.
4. 1-(2-Carboxyphenylamino)-1-deoxy-D-ribulose 5-phosphate <=> Indoleglycerol phosphate. 1-(2-Carboxyphenylamino)-1-deoxy-D-ribulose 5-phosphate <=> Indoleglycerol phosphate + CO2 + H2O (R03508, EC 4.1.1.48). Catalysed by indole-3-glycerol phosphate synthase: trpC (FPZ22_05240).
5. Indoleglycerol phosphate <=> L-Tryptophan. L-Serine + Indoleglycerol phosphate <=> L-Tryptophan + D-Glyceraldehyde 3-phosphate + H2O (R02722, EC 4.2.1.20). Catalysed by tryptophan synthase alpha chain: FPZ22_12760; tryptophan synthase beta chain: trpB (FPZ22_12755).

## Shikimate pathway, phosphoenolpyruvate + erythrose-4P => chorismate (module M00022, partly present)
1. Phosphoenolpyruvate + D-Erythrose 4-phosphate => 2-Dehydro-3-deoxy-D-arabino-heptonate 7-phosphate. Phosphoenolpyruvate + D-Erythrose 4-phosphate + H2O <=> 2-Dehydro-3-deoxy-D-arabino-heptonate 7-phosphate + Orthophosphate (R01826, EC 2.5.1.54). Catalysed by 3-deoxy-7-phosphoheptulonate synthase: FPZ22_10865.
2. 2-Dehydro-3-deoxy-D-arabino-heptonate 7-phosphate => 3-Dehydroquinate. Reaction R03083.
3. 3-Dehydroquinate <=> 3-Dehydroshikimate. 3-Dehydroquinate <=> 3-Dehydroshikimate + H2O (R03084, EC 4.2.1.10). Catalysed by 3-dehydroquinate dehydratase II: aroQ (FPZ22_05410).
4. 3-Dehydroshikimate <=> Shikimate. Shikimate + NADP+ <=> 3-Dehydroshikimate + NADPH + H+ (R02413, EC 1.1.1.25). Catalysed by shikimate dehydrogenase: aroE (FPZ22_08035).
5. Shikimate => Shikimate 3-phosphate. Reaction R02412.
6. Shikimate 3-phosphate <=> 5-O-(1-Carboxyvinyl)-3-phosphoshikimate. Phosphoenolpyruvate + Shikimate 3-phosphate <=> Orthophosphate + 5-O-(1-Carboxyvinyl)-3-phosphoshikimate (R03460, EC 2.5.1.19). Catalysed by 3-phosphoshikimate 1-carboxyvinyltransferase: aroA (FPZ22_01425).
7. 5-O-(1-Carboxyvinyl)-3-phosphoshikimate => Chorismate. 5-O-(1-Carboxyvinyl)-3-phosphoshikimate <=> Chorismate + Orthophosphate (R01714, EC 4.2.3.5). Catalysed by chorismate synthase: aroC (FPZ22_12720).

## Phenylalanine biosynthesis, chorismate => phenylpyruvate => phenylalanine (module M00024, partly present)
1. Chorismate <=> Prephenate (R01715, EC 5.4.99.5). Catalysed by chorismate mutase: FPZ22_05725; chorismate mutase / prephenate dehydratase: pheA (FPZ22_01430).
2. Prephenate => Phenylpyruvate. Prephenate <=> Phenylpyruvate + H2O + CO2 (R01373, EC 4.2.1.51). Catalysed by chorismate mutase / prephenate dehydratase: pheA.
3. Phenylpyruvate <=> L-Phenylalanine. Reaction R00694.

## Further reactions
* L-Arogenate => L-Phenylalanine. L-Arogenate <=> L-Phenylalanine + H2O + CO2 (R00691, EC 4.2.1.51). Catalysed by chorismate mutase / prephenate dehydratase: pheA.
* Chorismate => 3-Hydroxybenzoate. Chorismate <=> 3-Hydroxybenzoate + Pyruvate (R10597, EC 4.1.3.45). Catalysed by chorismate lyase / 3-hydroxybenzoate synthase: FPZ22_08045.
* Indoleglycerol phosphate <=> Indole. Indoleglycerol phosphate <=> Indole + D-Glyceraldehyde 3-phosphate (R02340, EC 4.2.1.20). Catalysed by tryptophan synthase alpha chain: FPZ22_12760; tryptophan synthase beta chain: trpB.
* Indole => L-Tryptophan. L-Serine + Indole <=> L-Tryptophan + H2O (R00674, EC 4.2.1.20). Catalysed by tryptophan synthase alpha chain: FPZ22_12760; tryptophan synthase beta chain: trpB.

## Modules complete in this genome
* Tryptophan biosynthesis, chorismate => tryptophan (M00023)
